Organism: Zea mays
Source: PlantRegMap
Method: promoter motif matches that lie in conserved elements or pass the FunTFBS conservation filter

Targets with a functional binding site (FunTFBS) (146):
AC155376.2_FG004, AC184857.2_FG006, AC189879.3_FG003, AC191539.4_FG001, AC193632.2_FG002, AC194970.5_FG001, AC197118.3_FG005, AC197783.3_FG005, AC203957.3_FG004, AC206165.3_FG007, AC208201.3_FG003, AC208436.3_FG007, AC213884.3_FG002, AC233851.1_FG008, AC233959.1_FG003, GRMZM2G000710, GRMZM2G002002, GRMZM2G003784, GRMZM2G006080, GRMZM2G008064, GRMZM2G011483, GRMZM2G015409, GRMZM2G019926, GRMZM2G022611, GRMZM2G022828,
GRMZM2G024571, GRMZM2G025231, GRMZM2G028353, GRMZM2G028622, GRMZM2G028914, GRMZM2G029307, GRMZM2G040207, GRMZM2G043238, GRMZM2G046468, GRMZM2G049077, GRMZM2G053231, GRMZM2G056645, GRMZM2G059052, GRMZM2G063798, GRMZM2G063897, GRMZM2G066101, GRMZM2G066650, GRMZM2G068973, GRMZM2G071645, GRMZM2G072589, GRMZM2G074792, GRMZM2G075368, GRMZM2G075628, GRMZM2G077621, GRMZM2G079891,
GRMZM2G087570, GRMZM2G092459, GRMZM2G093632, GRMZM2G098079, GRMZM2G099186, GRMZM2G099317, GRMZM2G102923, GRMZM2G104012, GRMZM2G104176, GRMZM2G104286, GRMZM2G107521, GRMZM2G108023, GRMZM2G111491, GRMZM2G112056, GRMZM2G117870, GRMZM2G118714, GRMZM2G123527, GRMZM2G123585, GRMZM2G125635, GRMZM2G125768, GRMZM2G131618, GRMZM2G132101, GRMZM2G133986, GRMZM2G134109, GRMZM2G135111,
GRMZM2G136663, GRMZM2G137550, GRMZM2G140201, GRMZM2G140293, GRMZM2G140758, GRMZM2G140893, GRMZM2G141480, GRMZM2G141999, GRMZM2G142640, GRMZM2G149923, GRMZM2G150478, GRMZM2G153877, GRMZM2G154496, GRMZM2G154946, GRMZM2G160927, GRMZM2G162154, GRMZM2G163227, GRMZM2G163843, GRMZM2G164318, GRMZM2G165619, GRMZM2G168933, GRMZM2G171912, GRMZM2G172596, GRMZM2G173770, GRMZM2G174716,
GRMZM2G176081, GRMZM2G181081, GRMZM2G306802, GRMZM2G328438, GRMZM2G334734, GRMZM2G338037, GRMZM2G338735, GRMZM2G354696, GRMZM2G357656, GRMZM2G363038, GRMZM2G369394, GRMZM2G371721, GRMZM2G387890, GRMZM2G389881, GRMZM2G399641, GRMZM2G400109, GRMZM2G404941, GRMZM2G407393, GRMZM2G414043, GRMZM2G417496, GRMZM2G423472, GRMZM2G426613, GRMZM2G440972, GRMZM2G443265, GRMZM2G453078,
GRMZM2G453296, GRMZM2G462803, GRMZM2G464510, GRMZM2G464515, GRMZM2G470556, GRMZM2G471142, GRMZM2G478779, GRMZM2G480380, GRMZM2G480381, GRMZM2G553687, GRMZM2G700899, GRMZM2G701580, GRMZM2G701918, GRMZM5G829738, GRMZM5G830671, GRMZM5G839640, GRMZM5G868875, GRMZM5G888352, GRMZM5G892151, GRMZM5G892991, sbp9

Targets with a motif in a conserved element (773):
GRMZM2G097775, GRMZM2G092759, GRMZM2G177198, GRMZM2G015648, AC198518.3_FG002, GRMZM2G433908, GRMZM2G109561, GRMZM2G542272, GRMZM2G134424, GRMZM2G171818, GRMZM2G377904, GRMZM2G012328, GRMZM2G180863, GRMZM5G877500, GRMZM2G174741, GRMZM2G013970, AC232393.1_FG009, GRMZM2G395844, GRMZM2G074401, GRMZM2G319057, AC205100.3_FG001, GRMZM2G055795, GRMZM2G459746, GRMZM2G353990, GRMZM2G094490,
AC202107.3_FG001, GRMZM2G072973, GRMZM2G000339, GRMZM2G016866, GRMZM2G435824, GRMZM2G136313, GRMZM2G063988, GRMZM2G139031, GRMZM2G150169, GRMZM2G082613, GRMZM2G106548, GRMZM2G066222, GRMZM2G368902, GRMZM2G371795, GRMZM2G173826, GRMZM2G314386, GRMZM2G115198, GRMZM2G172686, GRMZM2G178998, GRMZM2G128121, GRMZM2G075260, GRMZM2G079381, GRMZM2G178120, GRMZM5G870753, GRMZM2G070138,
GRMZM2G090122, AC233850.1_FG003, GRMZM2G020291, GRMZM2G111293, GRMZM5G833660, AC186592.3_FG002, GRMZM2G055809, AC213050.3_FG002, GRMZM2G098583, GRMZM2G342424, GRMZM2G169947, GRMZM5G862317, GRMZM2G543920, AC187891.3_FG006, GRMZM2G085675, GRMZM2G424595, AC204359.3_FG005, GRMZM2G364272, GRMZM2G173218, GRMZM5G885706, GRMZM2G073026, GRMZM2G380665, GRMZM2G351047, AC204387.3_FG002, GRMZM5G886709,
GRMZM2G034848, GRMZM2G121460, GRMZM2G459861, AC225790.2_FG003, GRMZM2G488458, GRMZM5G827207, GRMZM2G086258, GRMZM2G335359, GRMZM2G019612, GRMZM2G336888, GRMZM2G135477, GRMZM2G112402, GRMZM2G307561, GRMZM2G011893, GRMZM2G446872, GRMZM5G892787, GRMZM5G894568, GRMZM2G064753, GRMZM2G395728, GRMZM2G448213, AC194341.4_FG003, GRMZM2G319062, GRMZM2G169562, AC233898.1_FG003, GRMZM2G100403,
GRMZM2G072911, GRMZM2G150521, GRMZM2G090865, GRMZM2G099144, GRMZM2G030144, GRMZM2G024391, GRMZM2G140970, GRMZM2G104789, GRMZM2G078412, GRMZM2G138686, AC212684.3_FG012, GRMZM2G118019, GRMZM2G042867, GRMZM2G114998, GRMZM2G092284, GRMZM2G061472, GRMZM2G048392, GRMZM2G311665, AC233895.1_FG001, GRMZM2G128358, GRMZM2G111962, GRMZM2G169121, GRMZM2G047316, GRMZM2G372180, GRMZM2G066961,
GRMZM5G805493, GRMZM2G428933, GRMZM2G428438, GRMZM2G563732, GRMZM2G103559, GRMZM2G026174, AC205413.4_FG002, GRMZM2G422670, GRMZM2G099461, AC202855.3_FG004, GRMZM2G460860, GRMZM2G049681, GRMZM2G419782, GRMZM2G450498, GRMZM2G063949, GRMZM2G357804, GRMZM2G043530, GRMZM2G163195, GRMZM2G056842, GRMZM2G179274, AC191676.3_FG011, GRMZM2G100452, GRMZM2G134862, GRMZM2G174757, GRMZM2G155343,
GRMZM2G311162, GRMZM2G466908, GRMZM2G001297, GRMZM2G013688, GRMZM5G824439, GRMZM2G024310, GRMZM5G816228, GRMZM2G162200, GRMZM2G461269, GRMZM2G168163, GRMZM2G044552, GRMZM2G158647, GRMZM2G464328, GRMZM2G117344, GRMZM2G020285, GRMZM2G005016, GRMZM2G041930, GRMZM2G040182, AC209698.3_FG004, GRMZM5G820650, AC234203.1_FG010, GRMZM2G035045, GRMZM2G079805, GRMZM2G412229, GRMZM5G816423,
GRMZM2G445616, GRMZM2G022563, GRMZM2G011281, GRMZM5G820287, GRMZM2G005818, GRMZM5G864239, GRMZM2G164963, AO2, GRMZM2G037413, GRMZM2G406315, GRMZM2G380361, GRMZM2G149254, GRMZM2G017404, GRMZM2G329867, GRMZM2G108686, GRMZM2G034430, GRMZM2G438456, GRMZM2G359397, GRMZM2G149060, GRMZM2G095078, AC155610.2_FG009, GRMZM5G849919, GRMZM2G070239, AC205703.4_FG002, GRMZM2G149800,
GRMZM2G107745, GRMZM2G080176, GRMZM2G088653, GRMZM2G401561, GRMZM2G068682, GRMZM2G059117, GRMZM5G803275, GRMZM2G418432, GRMZM2G013283, GRMZM5G865811, GRMZM2G095657, GRMZM2G047128, AC206223.3_FG010, GRMZM2G383817, GRMZM2G337387, GRMZM2G110574, GRMZM2G156713, GRMZM2G005788, GRMZM5G852396, GRMZM2G156033, GRMZM2G024231, GRMZM2G306028, GRMZM5G850966, GRMZM2G078382, GRMZM2G060918,
GRMZM2G173641, GRMZM2G135359, GRMZM2G467263, GRMZM2G139029, GRMZM2G414848, GRMZM2G075610, GRMZM2G024354, GRMZM2G115772, GRMZM2G129169, GRMZM5G856812, GRMZM5G824920, GRMZM2G064600, GRMZM2G418206, GRMZM2G127924, GRMZM2G367001, GRMZM2G105510, GRMZM2G456123, GRMZM5G807054, GRMZM2G443180, GRMZM2G077114, GRMZM2G322634, GRMZM2G156581, GRMZM2G156472, GRMZM2G117836, GRMZM5G877547,
GRMZM2G480687, GRMZM2G156765, GRMZM2G059252, GRMZM2G089850, GRMZM2G088409, GRMZM2G375607, GRMZM2G049168, GRMZM2G095798, GRMZM2G135743, GRMZM2G102815, GRMZM2G009795, GRMZM2G152436, GRMZM2G135703, GRMZM2G396951, GRMZM2G340257, GRMZM2G085113, GRMZM2G015073, AC196259.2_FG010, GRMZM5G820617, GRMZM2G149609, GRMZM2G078458, GRMZM2G090910, AC213670.4_FG004, GRMZM5G891739, GRMZM2G406712,
sbp18, GRMZM5G814718, GRMZM2G043464, GRMZM5G831519, GRMZM2G116126, GRMZM2G145446, GRMZM2G176963, GRMZM2G029506, GRMZM5G821027, GRMZM2G048740, GRMZM2G310069, GRMZM2G311883, GRMZM2G391684, GRMZM2G364863, GRMZM2G404762, GRMZM2G070462, GRMZM2G091362, GRMZM2G480620, AC217978.3_FG001, GRMZM2G066784, GRMZM2G021483, GRMZM2G065044, GRMZM2G050305, GRMZM5G806622, GRMZM2G304638,
GRMZM5G825253, GRMZM2G043948, AC215201.3_FG005, GRMZM5G804773, GRMZM2G409589, GRMZM2G465310, GRMZM2G076423, ERA1, GRMZM5G856092, GRMZM5G811176, GRMZM2G067456, GRMZM2G412296, VP8, GRMZM2G394261, GRMZM2G064962, GRMZM2G353107, GRMZM5G856297, GRMZM2G475305, GRMZM2G124377, AC231745.1_FG003, GRMZM2G099160, AC186663.3_FG006, GRMZM2G478929, GRMZM2G700742, GRMZM5G829831,
AC205615.4_FG002, GRMZM2G460864, AC213050.3_FG001, GRMZM5G890843, GRMZM2G001401, GRMZM5G891159, AC217966.3_FG007, GRMZM2G122116, GRMZM2G320305, GRMZM5G893619, GRMZM2G138338, GRMZM2G149330, GRMZM2G455115, GRMZM2G104047, GRMZM2G031308, GRMZM2G169966, GRMZM2G700146, GRMZM2G058481, GRMZM2G027741, AC210834.4_FG005, AC235535.1_FG001, GRMZM2G385182, GRMZM2G531052, GRMZM2G016546, GRMZM2G340076,
GRMZM2G106996, mbd117, GRMZM2G469828, GRMZM2G399877, GRMZM2G024838, GRMZM2G098237, GRMZM2G107984, GRMZM2G082709, GRMZM2G063723, GRMZM2G411764, GRMZM2G392524, GRMZM5G811428, GRMZM6G772588, GRMZM2G080295, GRMZM2G160842, GRMZM6G317966, AC187142.3_FG007, GRMZM2G565940, GRMZM2G100497, GRMZM2G537291, GRMZM5G831843, GRMZM2G045331, GRMZM2G169998, GRMZM2G055854, GRMZM2G174807,
GRMZM2G021243, GRMZM2G179411, GRMZM2G143246, GRMZM2G381283, GRMZM2G070562, GRMZM2G375222, GRMZM2G137541, GRMZM2G032124, AC187157.4_FG005, GRMZM2G115047, GRMZM2G439908, GRMZM2G043575, GRMZM2G157210, GRMZM2G089343, AC212809.2_FG002, GRMZM2G074423, GRMZM2G079954, GRMZM2G181507, GRMZM2G043501, GRMZM2G085427, GRMZM2G087459, AC182615.4_FG001, GRMZM2G124436, GRMZM2G097843, GRMZM2G128092,
AC203535.4_FG006, GRMZM2G061602, GRMZM2G532387, GRMZM2G469323, GRMZM2G118243, GRMZM2G057413, GRMZM2G113202, GRMZM2G072671, GRMZM2G034096, GRMZM2G027728, GRMZM2G140809, GRMZM2G308219, GRMZM2G074811, GRMZM2G157605, GRMZM2G042733, GRMZM2G175284, GRMZM2G462625, GRMZM2G128688, GRMZM2G171370, GRMZM2G086346, GRMZM2G012601, GRMZM2G474076, GRMZM2G020500, GRMZM2G154059, AC199315.4_FG002,
GRMZM2G073054, GRMZM2G473697, GRMZM2G451746, GRMZM2G053627, GRMZM2G319435, GRMZM2G095611, GRMZM2G142927, GRMZM2G422641, GRMZM2G073988, GRMZM2G078569, GRMZM2G700665, GRMZM2G013981, GRMZM5G853988, GRMZM2G114184, GRMZM2G456132, GRMZM2G323309, GRMZM5G826714, AC206319.2_FG004, GRMZM5G874500, GRMZM2G013695, GRMZM2G123457, GRMZM2G064804, GRMZM2G118992, AC195340.3_FG004, GRMZM2G021319,
GRMZM2G331040, GRMZM2G469162, GRMZM5G807791, GRMZM2G035839, AC206547.2_FG002, GRMZM2G321469, GRMZM2G158721, GRMZM5G850786, GRMZM2G017421, AC207342.3_FG007, GRMZM2G178603, AC208346.3_FG004, GRMZM2G160417, GRMZM2G411046, AC207024.3_FG002, GRMZM2G021074, GRMZM2G164467, GRMZM2G480002, GRMZM2G097728, AC210961.3_FG002, GRMZM2G044337, GRMZM2G030594, GRMZM5G897592, GRMZM2G368491, AC217050.4_FG004,
GRMZM2G078077, GRMZM2G052102, GRMZM2G080168, GRMZM2G335146, AC207189.4_FG002, GRMZM2G118172, GRMZM2G042598, AC217887.3_FG004, GRMZM2G701981, GRMZM2G032280, GRMZM2G117786, GRMZM2G371628, GRMZM2G161530, GRMZM2G093408, GRMZM2G066469, GRMZM2G465444, GRMZM2G702909, MIR397a, GRMZM2G396541, GRMZM2G023401, GRMZM2G086237, GRMZM2G001195, GRMZM2G005350, GRMZM2G337191, GRMZM2G113163,
GRMZM2G095982, GRMZM2G365677, GRMZM2G017197, GRMZM2G068091, GRMZM2G145374, GRMZM2G422190, GRMZM2G060541, GRMZM2G335046, AC199526.5_FG003, MIR396c, GRMZM2G003157, GRMZM2G017223, GRMZM2G017671, GRMZM2G070369, GRMZM2G351423, GRMZM2G445791, GRMZM2G174658, AO1, GRMZM2G479668, GRMZM2G470914, AC149818.2_FG008, GRMZM2G565140, GRMZM2G328213, AC198937.4_FG003, GRMZM2G004531,
GRMZM2G176698, GRMZM6G260565, GRMZM2G176723, GRMZM2G158091, GRMZM2G143210, GRMZM2G001145, GRMZM2G360907, GRMZM2G086573, GRMZM5G808811, AC207619.3_FG001, GRMZM2G054332, GRMZM2G073433, GRMZM2G028501, GRMZM5G827637, GRMZM2G125271, GRMZM2G039906, GRMZM2G157929, GRMZM2G019812, GRMZM2G462140, GRMZM2G349376, GRMZM2G479906, GRMZM2G123212, GRMZM2G017409, GRMZM2G114098, AC204292.4_FG005,
GRMZM5G851617, GRMZM2G143238, GRMZM2G147288, GRMZM5G821551, GRMZM5G813804, GRMZM2G151983, GRMZM2G127490, MIR164b, GRMZM2G399112, GRMZM2G050512, GRMZM5G884325, GRMZM2G048470, GRMZM5G880508, GRMZM2G028125, GRMZM2G161560, GRMZM2G412441, GRMZM2G089830, GRMZM2G134073, GRMZM5G857090, GRMZM2G022634, GRMZM2G055917, GRMZM5G844465, GRMZM2G112836, GRMZM5G898684, GRMZM2G383594,
GRMZM2G427807, GRMZM2G000764, GRMZM2G064630, GRMZM2G011385, AC188838.3_FG005, GRMZM2G137120, AC212000.3_FG001, AC187551.3_FG002, GRMZM5G877941, GRMZM2G156881, AC234175.1_FG010, GRMZM2G321404, GRMZM2G378852, AC190570.3_FG003, GRMZM2G156145, GRMZM2G352431, GRMZM5G871126, GRMZM2G064139, GRMZM2G138419, GRMZM2G146589, GRMZM5G892645, GRMZM2G143480, GRMZM2G113364, AC204931.3_FG004, GRMZM2G048243,
GRMZM2G171801, GRMZM2G031677, GRMZM2G348434, GRMZM2G339203, GRMZM2G039934, AC229873.1_FG003, GRMZM2G357926, GRMZM2G358877, GRMZM2G453148, GRMZM2G107101, GRMZM5G805627, GRMZM2G348480, GRMZM5G846362, GRMZM2G418263, GRMZM2G075408, GRMZM2G112954, GRMZM2G023399, AC217370.3_FG003, GRMZM2G169548, GRMZM2G040161, GRMZM2G328168, GRMZM2G463359, GRMZM2G389118, GRMZM2G477688, GRMZM2G304657,
GRMZM2G177259, GRMZM2G011319, GRMZM2G358238, GRMZM2G011800, GRMZM6G441248, GRMZM2G022283, AC226221.2_FG011, GRMZM2G117346, GRMZM2G092123, GRMZM2G331652, GRMZM2G152552, GRMZM5G802232, GRMZM2G074540, GRMZM2G169580, GRMZM2G105982, GRMZM2G029382, GRMZM2G336718, GRMZM2G052241, AC204897.3_FG007, GRMZM2G030122, GRMZM2G313327, GRMZM2G156174, GRMZM2G085467, GRMZM2G407347, GRMZM2G324090,
AC210834.4_FG011, GRMZM2G034690, GRMZM2G095510, GRMZM5G839384, GRMZM2G443715, GRMZM2G100467, GRMZM2G146486, GRMZM2G167941, GRMZM2G012405, OBAP2A, GRMZM2G388823, GRMZM2G019879, AC234157.1_FG002, GRMZM2G117441, GRMZM2G162274, GRMZM2G178958, AC209784.3_FG011, GRMZM2G348890, GRMZM2G143008, GRMZM2G039828, GRMZM2G463904, AC194298.3_FG005, GRMZM2G134982, GRMZM2G068699, GRMZM2G122810,
GRMZM2G386088, GRMZM2G081826, GRMZM2G309950, GRMZM5G800598, GRMZM2G117022, GRMZM2G318942, GRMZM2G070633, GRMZM5G819212, GRMZM2G365544, GRMZM2G126856, GRMZM2G465165, GRMZM2G018197, AC203862.4_FG002, GRMZM2G331754, GRMZM2G303587, GRMZM2G035103, AC198081.2_FG001, GRMZM2G156857, GRMZM2G083850, GRMZM2G072780, GRMZM2G074356, GRMZM2G022907, GRMZM5G852533, GRMZM5G839416, GRMZM2G075039,
GRMZM2G112285, GRMZM2G114107, GRMZM2G466265, GRMZM2G470365, GRMZM2G045971, GRMZM2G114008, GRMZM5G890561, GRMZM2G389379, GRMZM2G132284, GRMZM2G338205, GRMZM5G862107, GRMZM2G119930, GRMZM2G105221, GRMZM2G347583, GRMZM2G703013, GRMZM2G129642, GRMZM5G856966, GRMZM2G405203, GRMZM2G021470, GRMZM2G113860, GRMZM5G897546, GRMZM2G061681, AC209858.4_FG004, GRMZM2G151200, GRMZM2G339163,
GRMZM2G087186, GRMZM2G027794, GRMZM5G867831, GRMZM2G120563, GRMZM2G481184, GRMZM2G121516, GRMZM5G897976, GRMZM2G301585, GRMZM5G894432, GRMZM2G487359, GRMZM2G077828, GRMZM2G081075, GRMZM2G005209, GRMZM2G457699, GRMZM2G390334, GRMZM2G420713, GRMZM2G408887, GRMZM2G415901, GRMZM5G803992, GRMZM2G446050, GRMZM5G887631, GRMZM2G402307, GRMZM2G125356, GRMZM2G173251, GRMZM2G063279,
GRMZM2G113276, AC194056.3_FG008, GRMZM2G403763, GRMZM5G854980, GRMZM2G165208, AC214534.3_FG010, GRMZM5G805874, GRMZM2G127990, GRMZM2G481668, GRMZM2G340756, GRMZM2G367714, GRMZM2G000610, GRMZM2G472690, GRMZM2G303465, GRMZM2G353301, GRMZM2G111228, GRMZM2G139583, GRMZM2G003488, AC233850.1_FG005, GRMZM2G111261, GRMZM2G556667, AC203841.3_FG002, GRMZM2G095382

Regulon: GRMZM2G015281 targets
Family: ERF
